KBase model GCF_000230735.2: Carotenoid biosynthesis
Organism: Natrinema pellirubrum DSM 15624
3 reactions and 1 gene.
The model file names no subsystems; reactions are grouped by the subsystem or pathway that their identifiers have in BiGG, VMH, KEGG or MetaCyc, so a group may be only a fragment of its pathway.

- 2 Geranylgeranyl diphosphate → PPi + H+ + Prephytoene diphosphate in the cytosol. Geranylgeranyl-diphosphate:geranylgeranyl-diphosphate geranylgeranyltransferase (EC 2.5.1.32, 2.5.1.99), encoded by NATPE_RS05220. KEGG R02065.
- Prephytoene diphosphate → PPi + H+ + 15-cis-Phytoene in the cytosol. prephytoene diphosphate:geranylgeranyl-diphosphate geranylgeranyltransferase (EC 2.5.1.32), encoded by NATPE_RS05220. KEGG R04218.
- Prephytoene diphosphate → PPi + H+ + Phytoene in the cytosol. prephytoene diphosphate:geranylgeranyl-diphosphate geranylgeranyltransferase (EC 2.5.1.32), encoded by NATPE_RS05220. KEGG R07270.